Protoheme biosynthesis in Zygosaccharomyces bailii CLIB 213

Class: Porphyrin-containing compound metabolism. Proteins placed by automatic annotation (unreviewed entries).

Sub-pathway: protoheme from protoporphyrin-IX
Step 1 of 1: protoporphyrin ferrochelatase (EC 4.98.1.1). Genes: BN860_02212g (A0A8J2T6W3)
  heme b + 2 H(+) = protoporphyrin IX + Fe(2+) [RHEA:22584]
